A KEGG organism pathway
Organism: Dehalococcoides sp. UCH007 (Prokaryotes > Bacteria > Chloroflexota > Dehalococcoides)
The steps and any description are KEGG's general ones. This genome's genes are matched to them by orthology.

## Reactions
  Cys-Gly => Glycine + L-Cysteine. Cys-Gly + H2O <=> L-Cysteine + Glycine (R00899, EC 3.4.11.1). Catalysed by leucyl aminopeptidase: pepA (UCH007_08650).
  R-S-Cysteinylglycine => S-Substituted L-cysteine + Glycine. R-S-Cysteinylglycine + H2O <=> S-Substituted L-cysteine + Glycine (R04951, EC 3.4.11.1). Catalysed by leucyl aminopeptidase: pepA.

Name of this pathway: Glutathione metabolism - Dehalococcoides sp. UCH007
KEGG pathway duc00480
Class: Metabolism > Metabolism of other amino acids
